One subsystem of EMBL GEMs Kribbia dieselivorans NBRC 106261, a genome-scale metabolic model of Kribbia dieselivorans NBRC 106261: 5 reactions and 6 genes.
The model file names no subsystems; reactions are grouped by the subsystem or pathway that their identifiers have in BiGG, VMH, KEGG or MetaCyc, so a group may be only a fragment of its pathway.

reaction | equation | compartment | EC | gene rule | PMID
Alanine racemase | L-Alanine ⇌ D-Alanine | cytosol | 5.1.1.1 | WP_068403314.1 | -
L-alanine transaminase | 2-Oxoglutarate + L-Alanine ⇌ L-Glutamate + Pyruvate | cytosol | 2.6.1.2 | WP_068399289.1 or WP_068400009.1 | -
Aspartate transaminase | 2-Oxoglutarate + L-Aspartate ⇌ L-Glutamate + Oxaloacetate | cytosol | 2.6.1.1 | WP_068397867.1 or WP_068399289.1 | -
L-asparaginase | L-Asparagine + H2O → L-Aspartate + Ammonium | cytosol | 3.5.1.38 | WP_068402362.1 | -
L-aspartate oxidase | L-Aspartate + H2O + O2 → Hydrogen peroxide + Ammonium + Oxaloacetate | cytosol | 1.4.3.2 | WP_068403217.1 | -

Genes: WP_068403314.1, WP_068399289.1, WP_068400009.1, WP_068402362.1, WP_068403217.1, WP_068397867.1

Subsystem: Alanine and Aspartate Metabolism